lysine degradation II

Organism: Zea mays NC350
Source: MaizeGDB_E2P2_NC350 E2P2 pathway table (computationally predicted pathway/genome database)

Reaction steps:
1. L-lysine + 2-oxoglutarate + NADPH + H+ => H2O + NADP+ + L-saccharopine (EC 1.5.1.8; 1.5.1.8-RXN)
   no enzyme is linked to this step in the database
2. L-saccharopine + H2O + NAD+ => L-glutamate + (S)-2-amino-6-oxohexanoate + NADH + H+ (EC 1.5.1.9; 1.5.1.9-RXN)
   enzyme: saccharopine dehydrogenase (NAD(+), L-glutamate-forming), encoded by Zm00036ab000520, Zm00036ab133360, Zm00036ab133370, Zm00036ab198480, Zm00036ab233080, Zm00036ab263510
3. H2O + (S)-2-amino-6-oxohexanoate + NAD+ => 2 H+ + L-2-aminoadipate + NADH (EC 1.2.1.31; ALLYSINE-DEHYDROG-RXN)
   no enzyme is linked to this step in the database
4. L-2-aminoadipate + 2-oxoglutarate => L-glutamate + 2-oxoadipate (EC 2.6.1.39; 2-AMINOADIPATE-AMINOTRANSFERASE-RXN)
   no enzyme is linked to this step in the database
5. 2-oxoadipate + NAD+ + coenzyme A => CO2 + NADH + glutaryl-CoA (EC 1.2.1; 2-KETO-ADIPATE-DEHYDROG-RXN)
   no enzyme is linked to this step in the database
6. glutaryl-CoA + an oxidized electron-transfer flavoprotein + H+ <=> (E)-glutaconyl-CoA + a reduced electron-transfer flavoprotein (GLUTARYL-COA-DEHYDROG-RXN)
   no enzyme is linked to this step in the database
7. (E)-glutaconyl-CoA + H+ => CO2 + crotonyl-CoA (EC 4.1.1.70; GLUTACONYL-COA-DECARBOXYLASE-RXN)
   no enzyme is linked to this step in the database
8. crotonyl-CoA + H2O <=> (3R)-3-hydroxybutanoyl-CoA (EC 4.2.1.55; 3-HYDROXBUTYRYL-COA-DEHYDRATASE-RXN)
   no enzyme is linked to this step in the database
9. (3R)-3-hydroxybutanoyl-CoA + NAD+ => acetoacetyl-CoA + NADH + H+ (EC 1.1.1.36; BHBDCLOS-RXN)
   no enzyme is linked to this step in the database
10. acetoacetyl-CoA + coenzyme A <=> 2 acetyl-CoA (EC 2.3.1.16, 2.3.1.9; ACETYL-COA-ACETYLTRANSFER-RXN)
   enzyme: acetyl-CoA C-acyltransferase, encoded by Zm00036ab096390, Zm00036ab112250, Zm00036ab127910, Zm00036ab139870, Zm00036ab181090, Zm00036ab227680, Zm00036ab236780, Zm00036ab243310, Zm00036ab265400

Genes (15): Zm00036ab000520, Zm00036ab133360, Zm00036ab133370, Zm00036ab198480, Zm00036ab233080, Zm00036ab263510, Zm00036ab096390, Zm00036ab112250, Zm00036ab127910, Zm00036ab139870, Zm00036ab181090, Zm00036ab227680, Zm00036ab236780, Zm00036ab243310, Zm00036ab265400

Identifier: LYSINE-DEG2-PWY
Synonyms: lysine degradation I
Pathway class: L-lysine Degradation
Evidence in the reference record: experimental
References: PMID 14576281

Summary (from the reference record of this pathway):
In plants, the essential amino acid lysine is catabolized via the alpha-amino adipate pathway. The lysine catabolism pathway is an important route for balancing lysine levels, mostly because high level lysine is toxic to plants. In Arabidopsis, a bifunctional gene encodes the first two enzymes of the pathway, lysine-ketoglutarate reductase (LKR) and saccharopine dehydrogenase (SDH). The LKR/SDH activity was up-regulated by the plant hormone ABA and by sugar starvation which suggested a role of lysine catabolism in the regulation of carbon/nitrogen partitioning [PMID 14576281].
